Organism: Ureibacillus thermosphaericus A1, genome GCF_002370195.2 (Bacilli); 2 of 3 orthologous groups of one pathway present.

- LipA, Lipoate synthase (COG0320; EC 2.8.1.8): UtA1_RS14080 (WP_016839287.1, 299 aa)
- LplA, Lipoate-protein ligase A (COG0095; EC 6.3.1.20): UtA1_RS00295 (WP_096549673.1, 330 aa), UtA1_RS05435 (WP_096550297.1, 277 aa), UtA1_RS10505 (WP_096550955.1, 277 aa)
Not found in this genome: LipB (COG0321)

Pathway or system: Lipoate biosynthesis.
